Protein homeostasis > protein quality control > ER Quality Control (ERQC) machinery > calnexin/calreticulin chaperone system > CNX-CRT cycle > lectin chaperone (CNX)
Dioscorea dumetorum, MapMan bin assignment (PLAZA 5.0)

Identifier: 19.1.1.1.1.1
Parent bin: Protein homeostasis > protein quality control > ER Quality Control (ERQC) machinery > calnexin/calreticulin chaperone system > CNX-CRT cycle

Genes assigned to this bin (1):
- DDU049G0403
